Organism: Halopiger xanaduensis SH-6, genome GCF_000217715.1 (Euryarchaeota); 6 of 7 orthologous groups of one pathway present.

- SsuD, Pyrimidine monooxygenase RutA (COG2141; EC 1.14.99.46): HALXA_RS07020 (WP_013879623.1, 327 aa), HALXA_RS07680 (WP_013879757.1, 342 aa), HALXA_RS09505 (WP_013880128.1, 320 aa), HALXA_RS13110 (WP_013880863.1, 336 aa), HALXA_RS13365 (WP_013880908.1, 342 aa), HALXA_RS14110 (WP_013881055.1, 308 aa), HALXA_RS14315 (WP_013881095.1, 339 aa), HALXA_RS15170 (WP_013881269.1, 360 aa), HALXA_RS16855 (WP_013881608.1, 318 aa), HALXA_RS18190 (WP_013875722.1, 330 aa), HALXA_RS18245 (WP_013875733.1, 328 aa), HALXA_RS18500 (WP_013875786.1, 345 aa)
  (1) uracil + FMNH2 + NADH + O2 = (Z)-3-ureidoacrylate + FMN + NAD(+) + H2O + H(+). (2) thymine + FMNH2 + NADH + O2 = (Z)-2-methylureidoacrylate + FMN + NAD(+) + H2O + H(+)
- PncA, Ureidoacrylate amidohydrolase (COG1335; EC 3.5.1.110): HALXA_RS05350 (WP_013879294.1, 192 aa)
  (1) (Z)-3-ureidoacrylate + H2O + H(+) = (Z)-3-aminoacrylate + NH4(+) + CO2. (2) (Z)-2-methylureidoacrylate + H2O + H(+) = (Z)-2-methylaminoacrylate + NH4(+) + CO2
- RidA, Enamine deaminase RidA (COG0251; EC 3.5.99.10): HALXA_RS03475 (WP_013878923.1, 126 aa), HALXA_RS06395 (WP_013879497.1, 126 aa), HALXA_RS08425 (WP_013879913.1, 131 aa), HALXA_RS19195 (WP_013875923.1, 129 aa)
  (1) 2-iminobutanoate + H2O = 2-oxobutanoate + NH4(+). (2) 2-iminopropanoate + H2O = pyruvate + NH4(+)
- NfnB, Malonic semialdehyde reductase (COG0778; EC 1.1.1.298): HALXA_RS16595 (WP_013881555.1, 208 aa)
  3-hydroxypropanoate + NADP(+) = 3-oxopropanoate + NADPH + H(+)
- YdfG, 3-hydroxy acid dehydrogenase (COG4221; 1.1.1.298;EC 1.1.1.381): HALXA_RS13600 (WP_013880952.1, 248 aa)
  3-hydroxypropanoate + NADP(+) = 3-oxopropanoate + NADPH + H(+); L-allo-threonine + NADP(+) = aminoacetone + CO2 + NADPH
- UraA, Xanthine/uracil permease (COG2233): HALXA_RS07330 (WP_013879685.1, 470 aa), HALXA_RS10265 (WP_013880283.1, 523 aa)
Not found in this genome: RutF (COG1853)

Pathway or system: Pyrimidine degradation.
